1D-myo-inositol hexakisphosphate biosynthesis I (from Ins(1,4,5)P3) in Scytosiphon promiscuus
Subsystem of 16bestgem Scytosiphon promiscuus MALE, a genome-scale metabolic model of Scytosiphon promiscuus. It holds 5 reactions and 3 genes.

- D-myo-inositol (1,4,5)-trisphosphate + ATP -> H+ + D-myo-inositol (1,3,4,5)-tetrakisphosphate + ADP in the cytosol. inositol-1,4,5-trisphosphate 3-kinase, encoded by S_promiscuus_M_contig23_6704_1.
- D-myo-inositol (1,3,4,5)-tetrakisphosphate + ATP -> H+ + D-myo-inositol 1,3,4,5,6-pentakisphosphate + ADP in the cytosol. inositol-1,3,4,5-triphosphate 6-kinase, nucleus, encoded by S_promiscuus_M_contig23_6704_1.
- ATP + D-myo-inositol 1,3,4,5,6-pentakisphosphate -> ADP + phytate + H+ in the cytosol. ATP:1D-myo-inositol 1,3,4,5,6-pentakisphosphate 2-phosphotransferase, encoded by (S_promiscuus_M_contig46_13783_1) or (S_promiscuus_M_contig30_9785_1).
- D-myo-inositol (1,4,5)-trisphosphate + ATP -> H+ + D-myo-inositol (1,4,5,6)-tetrakisphosphate + ADP in the cytosol. ATP:1D-myo-inositol-1,4,5-trisphosphate 6-phosphotransferase, encoded by S_promiscuus_M_contig23_6704_1.
- D-myo-inositol (1,4,5,6)-tetrakisphosphate + ATP -> H+ + D-myo-inositol 1,3,4,5,6-pentakisphosphate + ADP in the cytosol. ATP:1D-myo-inositol-1,4,5-trisphosphate 6-phosphotransferase, encoded by S_promiscuus_M_contig23_6704_1.